diacylglycerol and triacylglycerol biosynthesis

Organism: Rosa chinensis
Source: RchinensisCyc enzyme list, placed on PMN pathways by enzyme name (computationally predicted pathway/genome database)

Reactions in order:
1. an acyl-CoA + sn-glycerol 3-phosphate => a 2-lysophosphatidate + coenzyme A (EC 2.3.1.15; RXN-1381)
   enzyme: acyl-CoA:sn-glycerol-3-phosphate 1-O-acyltransferase, encoded by RcHm_v2.0_Chr2g0169641, RcHm_v2.0_Chr4g0445161, RcHm_v2.0_Chr7g0211781, RcHm_v2.0_Chr5g0062811, RcHm_v2.0_Chr7g0219331, RcHm_v2.0_Chr3g0463591, RcHm_v2.0_Chr3g0487121, RcHm_v2.0_Chr6g0263921, RcHm_v2.0_Chr7g0240281, RcHm_v2.0_Chr4g0393951, RcHm_v2.0_Chr2g0151571, RcHm_v2.0_Chr4g0414791, RcHm_v2.0_Chr1g0368021, RcHm_v2.0_Chr6g0280151
2. an acyl-CoA + a 2-lysophosphatidate => a phosphatidate + coenzyme A (EC 2.3.1.51; RXN-1623)
   enzyme: acyl-CoA:1-acyl-sn-glycerol-3-phosphate 2-O-acyltransferase, encoded by RcHm_v2.0_Chr7g0219171, RcHm_v2.0_Chr2g0085591, RcHm_v2.0_Chr5g0039361, RcHm_v2.0_Chr6g0300431, RcHm_v2.0_Chr3g0481071, RcHm_v2.0_Chr6g0302201, RcHm_v2.0_Chr6g0262951, RcHm_v2.0_Chr2g0149391, RcHm_v2.0_Chr2g0149421, RcHm_v2.0_Chr2g0149441, RcHm_v2.0_Chr2g0149461, RcHm_v2.0_Chr2g0149471, RcHm_v2.0_Chr2g0149481, RcHm_v2.0_Chr4g0396181
3. H2O + a phosphatidate => phosphate + a 1,2-diacyl-sn-glycerol (EC 3.1.3.4; PHOSPHATIDATE-PHOSPHATASE-RXN)
   enzyme: phosphatidate phosphatase, encoded by RcHm_v2.0_Chr5g0048511, RcHm_v2.0_Chr3g0467941, RcHm_v2.0_Chr3g0468971, RcHm_v2.0_Chr3g0478791, RcHm_v2.0_Chr6g0307611, RcHm_v2.0_Chr6g0307781, RcHm_v2.0_Chr2g0100911, RcHm_v2.0_Chr2g0100921, RcHm_v2.0_Chr2g0100931, RcHm_v2.0_Chr7g0179351, RcHm_v2.0_Chr2g0108291, RcHm_v2.0_Chr2g0108301, RcHm_v2.0_Chr7g0202701, RcHm_v2.0_Chr4g0434321, RcHm_v2.0_Chr4g0434331, RcHm_v2.0_Chr4g0434341
   follows step 4
4. CTP + a 1,2-diacyl-sn-glycerol => CDP + a phosphatidate + H+ (EC 2.7.1.174; RXN-12959)
   no enzyme is linked to this step in the database
5. 2 1,2-diacyl-sn-glycerol <=> a triacyl-sn-glycerol + a 2-acylglycerol (EC 2.3.1; RXN-12383)
   no enzyme is linked to this step in the database
   follows step 3
6. a phosphatidylcholine + a 1,2-diacyl-sn-glycerol => a triacyl-sn-glycerol + a 2-lysophosphatidylcholine (EC 2.3.1.158; RXN-1641)
   enzyme: Phospholipid:diacylglycerol acyltransferase, encoded by RcHm_v2.0_Chr6g0287291, RcHm_v2.0_Chr5g0055851, RcHm_v2.0_Chr5g0055861, RcHm_v2.0_Chr2g0094251
   follows step 3
7. a 1,2-diacyl-sn-glycerol + an acyl-CoA => a triacyl-sn-glycerol + coenzyme A (EC 2.3.1.20; DIACYLGLYCEROL-O-ACYLTRANSFERASE-RXN)
   enzyme: acyl-CoA:diacylglycerol acyltransferase, encoded by RcHm_v2.0_Chr7g0210181, RcHm_v2.0_Chr7g0210211, RcHm_v2.0_Chr5g0050931, RcHm_v2.0_Chr5g0051001, RcHm_v2.0_Chr5g0051021, RcHm_v2.0_Chr2g0176241, RcHm_v2.0_Chr1g0380751, RcHm_v2.0_Chr1g0380761, RcHm_v2.0_Chr1g0380771, RcHm_v2.0_Chr1g0380861, RcHm_v2.0_Chr5g0055851, RcHm_v2.0_Chr3g0452581, RcHm_v2.0_Chr5g0070671, RcHm_v2.0_Chr5g0070681, RcHm_v2.0_Chr5g0070691, RcHm_v2.0_Chr2g0093781, RcHm_v2.0_Chr1g0350141, RcHm_v2.0_Chr1g0350221, RcHm_v2.0_Chr6g0256641, RcHm_v2.0_Chr2g0096691, RcHm_v2.0_Chr6g0267491, RcHm_v2.0_Chr4g0427881
   follows step 3

Genes (69): RcHm_v2.0_Chr2g0169641, RcHm_v2.0_Chr4g0445161, RcHm_v2.0_Chr7g0211781, RcHm_v2.0_Chr5g0062811, RcHm_v2.0_Chr7g0219331, RcHm_v2.0_Chr3g0463591, RcHm_v2.0_Chr3g0487121, RcHm_v2.0_Chr6g0263921, RcHm_v2.0_Chr7g0240281, RcHm_v2.0_Chr4g0393951, RcHm_v2.0_Chr2g0151571, RcHm_v2.0_Chr4g0414791, RcHm_v2.0_Chr1g0368021, RcHm_v2.0_Chr6g0280151, RcHm_v2.0_Chr7g0219171, RcHm_v2.0_Chr2g0085591, RcHm_v2.0_Chr5g0039361, RcHm_v2.0_Chr6g0300431, RcHm_v2.0_Chr3g0481071, RcHm_v2.0_Chr6g0302201, RcHm_v2.0_Chr6g0262951, RcHm_v2.0_Chr2g0149391, RcHm_v2.0_Chr2g0149421, RcHm_v2.0_Chr2g0149441, RcHm_v2.0_Chr2g0149461, RcHm_v2.0_Chr2g0149471, RcHm_v2.0_Chr2g0149481, RcHm_v2.0_Chr4g0396181, RcHm_v2.0_Chr5g0048511, RcHm_v2.0_Chr3g0467941, RcHm_v2.0_Chr3g0468971, RcHm_v2.0_Chr3g0478791, RcHm_v2.0_Chr6g0307611, RcHm_v2.0_Chr6g0307781, RcHm_v2.0_Chr2g0100911, RcHm_v2.0_Chr2g0100921, RcHm_v2.0_Chr2g0100931, RcHm_v2.0_Chr7g0179351, RcHm_v2.0_Chr2g0108291, RcHm_v2.0_Chr2g0108301, RcHm_v2.0_Chr7g0202701, RcHm_v2.0_Chr4g0434321, RcHm_v2.0_Chr4g0434331, RcHm_v2.0_Chr4g0434341, RcHm_v2.0_Chr6g0287291, RcHm_v2.0_Chr5g0055851, RcHm_v2.0_Chr5g0055861, RcHm_v2.0_Chr2g0094251, RcHm_v2.0_Chr7g0210181, RcHm_v2.0_Chr7g0210211, RcHm_v2.0_Chr5g0050931, RcHm_v2.0_Chr5g0051001, RcHm_v2.0_Chr5g0051021, RcHm_v2.0_Chr2g0176241, RcHm_v2.0_Chr1g0380751, RcHm_v2.0_Chr1g0380761, RcHm_v2.0_Chr1g0380771, RcHm_v2.0_Chr1g0380861, RcHm_v2.0_Chr3g0452581, RcHm_v2.0_Chr5g0070671, RcHm_v2.0_Chr5g0070681, RcHm_v2.0_Chr5g0070691, RcHm_v2.0_Chr2g0093781, RcHm_v2.0_Chr1g0350141, RcHm_v2.0_Chr1g0350221, RcHm_v2.0_Chr6g0256641, RcHm_v2.0_Chr2g0096691, RcHm_v2.0_Chr6g0267491, RcHm_v2.0_Chr4g0427881

Identifier: TRIGLSYN-PWY
Synonyms: triglyceride biosynthesis; Kennedy pathway; TAG biosynthesis
Pathway class: Fatty Acid and Lipid Biosynthesis
Linked pathways: a triacyl-sn-glycerol -> triacylglycerol degradation
Evidence in the reference record: experimental
References: PMID 22910056, 16135509, 2542283, 19150427

Summary (from the reference record of this pathway):
Triacylglycerol (TAG) is the major lipid reserve in plants and animals. The assembly of TAG occurs in the endoplasmic reticulum (ER). Four consecutive reactions are catalyzed by ER membrane bound enzymes. The two intermediates, phosphatidate and 1,2-diacylglycerol, are also substrates for the synthesis of membrane lipids glycosylglycerides and phosphoglycerides. Thus, the last step in the pathway, catalyzed by diacylglycerol acyltransferase, is the only dedicated step in triacylglycerol synthesis. The traditional Kennedy pathway does not include the reaction (EC 2.3.1.158, phospholipid:diacylglycerol acyltransferase, PDAT) where phospholipid is utilized as the acyl donor in TAG formation. The role of the PDAT route in TAG biosynthesis was clearly shown in yeast[PMID 10829075]. PDAT activity in plants was demonstrated in a few oil seed plants including caster bean[PMID 10829075]. The caster bean seeds have a high content of ricinoleat in the seed oil. Ricinoleat and other unusual fatty acids are modified from acyl groups linked to phospholipids, and transferred to TAG afterwards. PDAT was proposed playing an important role in the last step. However, the contribution of PDAT to TAG biosynthesis in other plants is not clear. Overexpressing or knockout of the Arabidopsis PDAT had no effect on TAG biosynthesis[PMID 15247387, 15907694]. The constitution of different species of saturated and unsaturated fatty acids at the sn-1, sn-2, and sn-3 positions of the glycerol backbone varies among different plants, and is determined by substrate specificities of the three acyltransferases involved in this pathway. The composition of distinct fatty acids in TAG determines the quality and property of lipids of different plants, and also contributes to cold temperature sensitivity of different plants.
